Aromatic amino acid biosynthesis in Candidatus Nitrosarchaeum limnium SFB1

Genome GCA_000204585.1 (Nitrososphaerota); 13 of 23 orthologous groups present.

- AroD, 3-dehydroquinate dehydratase (COG0710; EC 4.2.1.10): Nlim_0134 (EGG42948.1, 224 aa)
- AroE, Shikimate 5-dehydrogenase (COG0169; EC 1.1.1.25): Nlim_0133 (EGG42947.1, 273 aa)
- AroK2, Archaeal shikimate kinase (COG1685; EC 2.7.1.71): Nlim_0132 (EGG42946.1, 284 aa)
- AroA, 5-enolpyruvylshikimate-3-phosphate synthase (COG0128; EC 2.5.1.19): Nlim_0131 (EGG42945.1, 421 aa)
- AroC, Chorismate synthase (COG0082; EC 4.2.3.5): Nlim_0129 (EGG42943.1, 364 aa)
- PheA2, Prephenate dehydratase (COG0077; EC 4.2.1.51): Nlim_1974 (EGG41167.1, 271 aa)
- TyrA, Prephenate dehydrogenase (COG0287; EC 1.3.1.12): Nlim_0127 (EGG42990.1, 284 aa)
- TrpE, Anthranilate/para-aminobenzoate synthases component I (COG0147): Nlim_0575 (EGG42394.1, 475 aa)
- PabA, Anthranilate/para-aminobenzoate synthase component II (glutamine amidotransferase) (COG0512): Nlim_0576 (EGG42395.1, 197 aa)
- TrpD, Anthranilate phosphoribosyltransferase glycosyltransferase domain (COG0547; EC 2.4.2.18): Nlim_0577 (EGG42396.1, 346 aa)
- TrpC, Indole-3-glycerol phosphate synthase (COG0134; EC 4.1.1.48): Nlim_0578 (EGG42397.1, 258 aa)
- TrpA, Tryptophan synthase alpha chain (COG0159; EC 4.2.1.20): Nlim_0580 (EGG42399.1, 266 aa)
- TrpB, Tryptophan synthase beta chain (COG0133; EC 4.2.1.20): Nlim_0579 (EGG42398.1, 396 aa)
Not found in this genome: AroGA (COG2876), AroG1 (COG0722), AroG2 (COG3200), AroB (COG0337), AroQ (COG0757), AroK (COG0703), PheA (COG1605), AroH (COG4401), TrpF (COG0135), TrpB2 (COG1350)
